glyoxylate assimilation in Roseitalea porphyridii
Subsystem of Roseitalea-porphyridii (paromita98/RECONSTRUCTION-OF-GENOME-SCALE-METABOLIC-MODEL), a genome-scale metabolic model of Roseitalea porphyridii. It holds 9 reactions and 14 genes.

- H+ + H2CO3 ⇌ H2O + CO2 in the cytosol. carbonate hydro-lyase (carbon-dioxide-forming) (EC 4.2.1.1), encoded by NZ_CP036532_1_1494043_1495233 and NZ_CP036532_1_1502157_1503080 and NZ_CP036532_1_1506849_1508132. KEGG R00132, R10092; MetaNetX MNXR100482.
- Malyl-CoA ⇌ Glyoxalate + Acetyl-CoA in the cytosol. (3S)-3-carboxy-3-hydroxypropanoyl-CoA glyoxylate-lyase (acetyl-CoA-forming) (EC 4.1.3.24), no gene assigned. KEGG R00473; MetaNetX MNXR106546.
- Acetyl-CoA + carboxybiotin → Malonyl-CoA + BIOT in the cytosol. Acetyl-CoA carbon-dioxide ligase (EC 2.1.3.15), encoded by NZ_CP036532_1_107686_106733 and NZ_CP036532_1_289880_290722.
- NADP + CoA + 3-Oxopropanoate ⇌ H+ + NADPH + Malonyl-CoA in the cytosol. 3-oxopropanoate:NADP+ oxidoreductase (CoA-malonylating) (EC 1.2.1.18), encoded by NZ_CP036532_1_2386241_2384775 or NZ_CP036532_1_900471_899014. KEGG R00740; MetaNetX MNXR106663.
- Acetyl-CoA + Carboxybiotin-carboxyl-carrier protein → Malonyl-CoA + Holo-[carboxylase] in the cytosol. Acetyl-CoA:carbon-dioxide ligase (ADP-forming) (EC 2.1.3.15), encoded by NZ_CP036532_1_107686_106733 and NZ_CP036532_1_289880_290722. KEGG R04386; MetaNetX MNXR95220.
- ATP + H2CO3 + Holo-[carboxylase] → Phosphate + H+ + ADP + Carboxybiotin-carboxyl-carrier protein in the cytosol. biotin-carboxyl-carrier-protein:carbon-dioxide ligase (ADP-forming) (EC 6.3.4.14), encoded by NZ_CP036532_1_1557953_1556613 or NZ_CP036532_1_2064123_2062114 or NZ_CP036532_1_2095493_2093541 or NZ_CP036532_1_3469582_3473025. KEGG R04385; MetaNetX MNXR96330.
- H+ + Glyoxalate + Propionyl-CoA ⇌ L-erythro-3-Methylmalyl-CoA in the cytosol. L-erythro-3-Methylmalyl-CoA glyoxylate-lyase (propanoyl-CoA-forming) (EC 4.1.3.24), no gene assigned. KEGG R00934; MetaNetX MNXR106758.
- 3-Hydroxypropanoyl-CoA ⇌ H2O + Acrylyl-CoA in the cytosol. 3-Hydroxypropionyl-CoA hydro-lyase (EC 4.2.1.17), encoded by NZ_CP036532_1_2273782_2271833 or NZ_CP036532_1_379266_381437. KEGG R03045; MetaNetX MNXR100691.
- NADPH + Acrylyl-CoA → NADP + Propionyl-CoA in the cytosol. propanoyl-CoA:NADP+ 2-oxidoreductase (EC 1.3.1.84), encoded by NZ_CP036532_1_631059_630085. KEGG R00919; MetaNetX MNXR102415.

Genes: NZ_CP036532_1_1494043_1495233, NZ_CP036532_1_1502157_1503080, NZ_CP036532_1_1506849_1508132, NZ_CP036532_1_2386241_2384775, NZ_CP036532_1_900471_899014, NZ_CP036532_1_631059_630085, NZ_CP036532_1_2273782_2271833, NZ_CP036532_1_379266_381437, NZ_CP036532_1_107686_106733, NZ_CP036532_1_289880_290722, NZ_CP036532_1_1557953_1556613, NZ_CP036532_1_2064123_2062114, NZ_CP036532_1_2095493_2093541, NZ_CP036532_1_3469582_3473025